# Fructose and mannose metabolism - Oceanobacillus iheyensis
KEGG pathway oih00051
Organism: Oceanobacillus iheyensis (Prokaryotes > Bacteria > Bacilli > Oceanobacillus)
The steps and any description are KEGG's general ones. This genome's genes are matched to them by orthology.
Class: Metabolism > Carbohydrate metabolism

## Reactions
* D-Fructose 6-phosphate <=> D-Mannose 6-phosphate. D-Mannose 6-phosphate <=> D-Fructose 6-phosphate (R00772, EC 5.3.1.8). Catalysed by mannose-6-phosphate isomerase: OB2765.
* D-Fructose => D-Fructose 6-phosphate. ATP + D-Fructose <=> ADP + D-Fructose 6-phosphate (R00760, EC 2.7.1.4). Catalysed by fructokinase: OB2757.
* D-Fructose 6-phosphate => D-Fructose 1,6-bisphosphate. ATP + D-Fructose 6-phosphate <=> ADP + D-Fructose 1,6-bisphosphate (R00756, EC 2.7.1.11). Catalysed by 6-phosphofructokinase 1: pfk (OB2172).
* D-Fructose 1,6-bisphosphate => D-Fructose 6-phosphate. D-Fructose 1,6-bisphosphate + H2O <=> D-Fructose 6-phosphate + Orthophosphate (R00762, EC 3.1.3.11). Catalysed by fructose-1,6-bisphosphatase II: OB3002; fructose-1,6-bisphosphatase III: OB2859.
* D-Fructose 1,6-bisphosphate <=> D-Glyceraldehyde 3-phosphate. D-Fructose 1,6-bisphosphate <=> Glycerone phosphate + D-Glyceraldehyde 3-phosphate (R01068, EC 4.1.2.13). Catalysed by fructose-bisphosphate aldolase, class I: OB3245; fructose-bisphosphate aldolase, class II: OB3005.
* D-Glyceraldehyde 3-phosphate <=> Glycerone phosphate (R01015, EC 5.3.1.1). Catalysed by triosephosphate isomerase (TIM): tpi (OB2436).
* D-Fructose 1-phosphate <=> Glycerone phosphate + D-Glyceraldehyde (R02568, EC 4.1.2.13). Catalysed by fructose-bisphosphate aldolase, class I: OB3245; fructose-bisphosphate aldolase, class II: OB3005.
* D-Fructose 1-phosphate => D-Fructose 1,6-bisphosphate. ATP + D-Fructose 1-phosphate <=> ADP + D-Fructose 1,6-bisphosphate (R13203, EC 2.7.1.56). Catalysed by 1-phosphofructokinase: fruB (OB0839).
* D-Fructose => D-Fructose 1-phosphate. Protein N(pi)-phospho-L-histidine + D-Fructose <=> Protein histidine + D-Fructose 1-phosphate (R03232, EC 2.7.1.202). Catalysed by fructose PTS system EIIA component: fruA (OB0838).
* D-Mannose => D-Mannose 6-phosphate. Protein N(pi)-phospho-L-histidine + D-Mannose <=> Protein histidine + D-Mannose 6-phosphate (R02630, EC 2.7.1.191). Catalysed by mannose PTS system EIIA component: OB3375; mannose PTS system EIIC component: OB3374; mannose PTS system EIID component: OB3373.
* L-Rhamnose <=> L-Rhamnulose (R02437, EC 5.3.1.14). Catalysed by L-rhamnose isomerase: OB0496.
* L-Rhamnulose => L-Rhamnulose 1-phosphate. ATP + L-Rhamnulose <=> ADP + L-Rhamnulose 1-phosphate (R03014, EC 2.7.1.5). Catalysed by rhamnulokinase: OB0495.
* L-Rhamnulose 1-phosphate => (S)-Lactaldehyde + Glycerone phosphate. L-Rhamnulose 1-phosphate <=> Glycerone phosphate + (S)-Lactaldehyde (R02263, EC 4.1.2.19). Catalysed by rhamnulose-1-phosphate aldolase: OB0497.
* D-Sorbitol <=> D-Fructose. D-Sorbitol + NAD+ <=> D-Fructose + NADH + H+ (R00875, EC 1.1.1.14). Catalysed by L-iditol 2-dehydrogenase: OB3238, OB3258, OB2750, OB2752.
* alpha-D-Glucose <=> D-Fructose (R00878, EC 5.3.1.5). Catalysed by xylose isomerase: OB3119.
* L-Fucose => L-Fucono-1,5-lactone. L-Fucose + NAD+ <=> L-Fucono-1,5-lactone + NADH + H+ (R08926, EC 1.1.1.122). Catalysed by D-threo-aldose 1-dehydrogenase: OB0307.
* D-Mannitol 1-phosphate <=> D-Fructose 6-phosphate. D-Mannitol 1-phosphate + NAD+ <=> D-Fructose 6-phosphate + NADH + H+ (R00758, EC 1.1.1.17). Catalysed by mannitol-1-phosphate 5-dehydrogenase: OB2600.
* Mannitol => D-Mannitol 1-phosphate. Protein N(pi)-phospho-L-histidine + Mannitol <=> Protein histidine + D-Mannitol 1-phosphate (R02704, EC 2.7.1.197). Catalysed by mannitol PTS system EIIA component: OB2601; mannitol PTS system EIICBA or EIICB component: OB2603.
